Organism: Tyrannus savana. Proteins placed by automatic annotation (unreviewed entries).

Sub-pathway: (R)-noradrenaline from dopamine
Step 1 of 1: dopamine beta-monooxygenase (EC 1.14.17.1). Genes: Dbh (TYRSAV_R05864, A0A7L0XZG8)
  dopamine + 2 L-ascorbate + O2 = (R)-noradrenaline + 2 monodehydro-L-ascorbate radical + H2O [RHEA:19117]

Pathway: (R)-noradrenaline biosynthesis (catecholamine biosynthesis) in Tyrannus savana.
